Cytokine Signaling in Immune system

Organism: Gallus gallus
Source: Reactome R-GGA-1280215

Inferred computationally, by protein orthology, from the curated human pathway; names of forms and residue numbers follow that pathway's proteins.

Parent pathway: Immune System
Contains the pathways:
- Signaling by CSF3 (G-CSF)
- TNFR2 non-canonical NF-kB pathway
- Interferon Signaling
- Growth hormone receptor signaling
- FLT3 Signaling
- Prolactin receptor signaling
- Signaling by Interleukins

PMID: 12613569

Participating genes (sub-pathways included) (309): 47205819, 4960, 6881, 6972, 7462, 7637, 7999, 8338, 8339, 8340, 9093, 9295, 9704, 9847, A0A8V0Y5K4, A0A8V0Y5L9, A0A8V0YIF6, A0A8V0YIQ0, ABCE1, ACTG1, ACTG1L, ADAR, ADRM1, ATF1, ATF2, ATF6B, BAFF, BIRC2, BRWD1, BTRC, CAMK2A, CAMK2D, CAMK2G, CASP1, CASP8, CBL, CD30, CD40, CD40LG, CDK1, CENPS, CLCF1, CNTF, CNTFR, CRK, CRLF1, CSF1, CSF1R, CSF2RB, CSF3, CSF3R, CUL1, CWF19L1, ChTL1A, DNAJC3, DUS2, DUSP3, DUSP4, EDA, EDA2R, EDARADD, EIF2AK2, EIF2AK3, Edar, FAAP100, FAAP24, FANCA, FANCB, FANCC, FANCE, FANCF, FANCG, FANCL, FANCM, FKBP5, FLT3, FNTA, FNTB, FOS, FURIN, FYN, GAB2, GBP, GBP1, GH, GHR, GRB10, GRB2, GSDMA, H3-I, HCK, HRAS, HSP90B1, HSPA2, HSPA5, HSPA8, IFI27L2, IFNA, IFNAR1, IFNAR2, IFNB, IFNG, IFNGR1, IFNGR2, IFNKL1, IFNL3, IFNL3A, IFNLR1, IGBP1L, IKBKB, IKBKG, IL-4, IL-9, IL10, IL10RA, IL10RB, IL12A, IL12B, IL12RB2, IL15, IL1B, IL1R1, IL1R2, IL1RAP, IL1RAPL1, IL20RA, IL20RB, IL21, IL21R, IL22, IL22RA1, IL22RA2, IL23A, IL26, IL2RA, IL2RB, IL34, IL4R, IL5, IL5RA, IL6, IL6R, IL6ST, IL7, IL7R, IL9R, INPP5D, INPPL1B, IRAK2, IRS2, JAK1, JAK2, JAK3, JUN, KPNA1, KPNB1, LIF, LIFR, LOC100858177, LOC100858386, LOC107049018, LOC107050724, LOC107051846, LOC107055197, LOC121106469, LOC121106526, LOC121106627, LOC768614, LOC776018, LRRC14, LYN, MAP2K3, MAP2K4, MAP2K6, MAP3K14, MAP3K3, MAP3K7, MAP3K8, MAPK10, MAPK14, MAPK3, MAPK8, MAPK9, MAPKAPK2, MAVS, MKP3, MYD88, N4BP1, NFKB1, NFKB2, NFKBIA, NFKBIB, NKIRAS1, NKIRAS2, NLRC5, NLRX1, NPM1, NRAS, OSMR, P4HB, PDE12, PGGT1B, PIAS1, PIK3CA, PIK3CD, PIK3R1, PIK3R2, PIK3R3, PIM1, PRKCD, PRL, PRLR, PSMA1, PSMA2, PSMA5, PSMA6, PSMA7, PSMB1, PSMB4, PSMC1, PSMC3, PSMC5, PSMC6, PSMD1, PSMD11, PSMD12, PSMD13, PSMD14, PSMD2, PSMD3, PSMD6, PSMD7, PSMD8, PTK2B, PTPN1, PTPN11, PTPN2, PTPN6, PTPRZ1, RAF1, RAPGEF1, RBX1, RCJMB04_15e18, RCJMB04_15n4, RCJMB04_1m2, RCJMB04_2j13, RCJMB04_38f16, RCJMB04_6b22, RELA, RNASEL, RPS27A, RPS6KA1, RPS6KA2, RPS6KA3, RPS6KA5, SDC1, SFN, SHC1, SMARCA4, SNAP25, SNCA, SOCS1, SOCS3, SOCS5, SOS1, SOS2, SPHK1, SQSTM1, STAT1, STAT2, STAT3, STAT4, STAT5A, STAT6, STX1A, STX3, SUMO1, SYK, TAB1, TAB2, TAB3, TARBP2, TBK1, TEC, TNFRSF11A, TNFRSF11B, TNFRSF13B, TNFRSF13C, TNFRSF1B, TNFRSF25, TNFRSF6B, TNFSF11, TNFSF8, TNIP2, TOLLIP, TRAF2, TRAF3, TRAF6, TXLNA, TYK2, UBA52, USP14, USP41, VAMP7, VRK3, YBX1, YES1, YWHAZ, cpsmb7